Peptidoglycan biosynthesis in Thermomonas carbonis

Class: Cell wall biogenesis. Proteins placed by automatic annotation (unreviewed entries).

Member: D-alanine--D-alanine ligase (EC 6.3.2.4). Genes: ddl (H9L16_08000, A0A7G9SLH5)
  2 D-alanine + ATP = D-alanyl-D-alanine + ADP + phosphate + H(+) [RHEA:11224]
Member: UDP-N-acetylmuramate dehydrogenase (EC 1.3.1.98). Genes: murB (H9L16_10910, A0A7G9SMX6)
  UDP-N-acetyl-alpha-D-muramate + NADP(+) = UDP-N-acetyl-3-O-(1-carboxyvinyl)-alpha-D-glucosamine + NADPH + H(+) [RHEA:12248]
Member: UDP-N-acetylmuramoyl-L-alanine--D-glutamate ligase (EC 6.3.2.9); UDP-N-acetylmuramoyl-L-alanine--L-glutamate ligase (EC 6.3.2.53). Genes: murD2 (H9L16_01115, A0A7G9SR02)
  UDP-N-acetyl-alpha-D-muramoyl-L-alanine + D-glutamate + ATP = UDP-N-acetyl-alpha-D-muramoyl-L-alanyl-D-glutamate + ADP + phosphate + H(+) [RHEA:16429]
  UDP-N-acetyl-alpha-D-muramoyl-L-alanine + L-glutamate + ATP = UDP-N-acetyl-alpha-D-muramoyl-L-alanyl-L-glutamate + ADP + phosphate + H(+) [RHEA:58816]
Member: UDP-N-acetylglucosamine 1-carboxyvinyltransferase (EC 2.5.1.7). Genes: murA (H9L16_01420, A0A7G9SR55)
  phosphoenolpyruvate + UDP-N-acetyl-alpha-D-glucosamine = UDP-N-acetyl-3-O-(1-carboxyvinyl)-alpha-D-glucosamine + phosphate [RHEA:18681]
Member: UDP-N-acetylmuramate--L-alanine ligase (EC 6.3.2.8). Genes: murC (H9L16_07995, A0A7G9SLH4)
  UDP-N-acetyl-alpha-D-muramate + L-alanine + ATP = UDP-N-acetyl-alpha-D-muramoyl-L-alanine + ADP + phosphate + H(+) [RHEA:23372]
Member: UDP-N-acetylmuramoyl-L-alanyl-D-glutamate--2,6-diaminopimelate ligase (EC 6.3.2.13). Genes: murE (H9L16_07970, A0A7G9SLH1)
  UDP-N-acetyl-alpha-D-muramoyl-L-alanyl-D-glutamate + meso-2,6-diaminopimelate + ATP = UDP-N-acetyl-alpha-D-muramoyl-L-alanyl-gamma-D-glutamyl-meso-2,6-diaminopimelate + ADP + phosphate + H(+) [RHEA:23676]
Member: peptidoglycan glycosyltransferase (EC 2.4.99.28). Genes: ftsW (H9L16_07985, A0A7G9SLH3), mrcB (H9L16_08590, A0A7G9SLS6), pbpC (H9L16_12535, A0A7G9SNR6), mtgA (H9L16_01745, A0A7G9SRB3), rodA (H9L16_06685, A0A7G9STR1)
  [GlcNAc-(1->4)-Mur2Ac(oyl-L-Ala-gamma-D-Glu-L-Lys-D-Ala-D-Ala)](n)-di-trans,octa-cis-undecaprenyl diphosphate + beta-D-GlcNAc-(1->4)-Mur2Ac(oyl-L-Ala-gamma-D-Glu-L-Lys-D-Ala-D-Ala)-di-trans,octa-cis-undecaprenyl diphosphate = [GlcNAc-(1->4)-Mur2Ac(oyl-L-Ala-gamma-D-Glu-L-Lys-D-Ala-D-Ala)](n+1)-di-trans,octa-cis-undecaprenyl diphosphate + di-trans,octa-cis-undecaprenyl diphosphate + H(+) [RHEA:23708]
Member: UDP-N-acetylmuramoyl-tripeptide--D-alanyl-D-alanine ligase (EC 6.3.2.10). Genes: murF (H9L16_07975, A0A7G9SUS1)
  D-alanyl-D-alanine + UDP-N-acetyl-alpha-D-muramoyl-L-alanyl-gamma-D-glutamyl-meso-2,6-diaminopimelate + ATP = UDP-N-acetyl-alpha-D-muramoyl-L-alanyl-gamma-D-glutamyl-meso-2,6-diaminopimeloyl-D-alanyl-D-alanine + ADP + phosphate + H(+) [RHEA:28374]
Member: phospho-N-acetylmuramoyl-pentapeptide-transferase (EC 2.7.8.13). Genes: mraY (H9L16_07980, A0A7G9SLH2)
  UDP-N-acetyl-alpha-D-muramoyl-L-alanyl-gamma-D-glutamyl-meso-2,6-diaminopimeloyl-D-alanyl-D-alanine + di-trans,octa-cis-undecaprenyl phosphate = di-trans,octa-cis-undecaprenyl diphospho-N-acetyl-alpha-D-muramoyl-L-alanyl-D-glutamyl-meso-2,6-diaminopimeloyl-D-alanyl-D-alanine + UMP [RHEA:28386]
Member: undecaprenyldiphospho-muramoylpentapeptide beta-N-acetylglucosaminyltransferase (EC 2.4.1.227). Genes: murG (H9L16_07990, A0A7G9SUS2)
  di-trans,octa-cis-undecaprenyl diphospho-N-acetyl-alpha-D-muramoyl-L-alanyl-D-glutamyl-meso-2,6-diaminopimeloyl-D-alanyl-D-alanine + UDP-N-acetyl-alpha-D-glucosamine = di-trans,octa-cis-undecaprenyl diphospho-[N-acetyl-alpha-D-glucosaminyl-(1->4)]-N-acetyl-alpha-D-muramoyl-L-alanyl-D-glutamyl-meso-2,6-diaminopimeloyl-D-alanyl-D-alanine + UDP + H(+) [RHEA:31227]
Member: UDP-N-acetyl-alpha-D-muramoyl-L-alanyl-L-glutamate epimerase (EC 5.1.1.23). Genes: murL (H9L16_01120, A0A7G9SUE8)
  UDP-N-acetyl-alpha-D-muramoyl-L-alanyl-L-glutamate + ATP + H2O = UDP-N-acetyl-alpha-D-muramoyl-L-alanyl-D-glutamate + AMP + diphosphate + H(+) [RHEA:58812]
Other members. Genes: ftsI (H9L16_07965, A0A7G9SLH0), H9L16_12235 (A0A7G9SNL3), murJ (H9L16_15645, A0A7G9SQA6), H9L16_05820 (A0A7G9STA8), H9L16_06710 (A0A7G9SUP8)
